Ogdhl
Organism: Mus musculus (translated from human by orthology)
Evidence: text mining, prediction, high-throughput screens or automatic expansion of pathway diagrams; not curated as such by hand
Identifier: E9Q7L0

Text-mined or predicted regulation:
- Transcription factors without a cited paper, each regulates transcription of Ogdhl: Ctcf, E2f4, Egr1, Foxa1, Gata3, Hnf4a, Sox2, Stat1, Tfap2c [PAZAR, DoRothEA confidence D]; Fos [JASPAR, PAZAR, DoRothEA confidence C]